A KEGG organism pathway
Organism: Deinococcus actinosclerus (Prokaryotes > Bacteria > Deinococcota > Deinococcus)
Projected from a reference pathway through KEGG orthologs, so not all of it need apply to this organism.

Reactions
  D-Mannose 1-phosphate => GDP-mannose. GTP + D-Mannose 1-phosphate <=> Diphosphate + GDP-mannose (R00885, EC 2.7.7.13). Catalysed by mannose-1-phosphate guanylyltransferase: AUC44_15015.
  D-Fructose => D-Fructose 6-phosphate. ATP + D-Fructose <=> ADP + D-Fructose 6-phosphate (R00760, EC 2.7.1.4). Catalysed by fructokinase: AUC44_05205.
  D-Fructose 6-phosphate => D-Fructose 1,6-bisphosphate. ATP + D-Fructose 6-phosphate <=> ADP + D-Fructose 1,6-bisphosphate (R00756, EC 2.7.1.11). Catalysed by 6-phosphofructokinase 1: AUC44_10310.
  D-Fructose 1,6-bisphosphate => D-Fructose 6-phosphate. D-Fructose 1,6-bisphosphate + H2O <=> D-Fructose 6-phosphate + Orthophosphate (R00762, EC 3.1.3.11). Catalysed by fructose-1,6-bisphosphatase II: AUC44_03130.
  D-Fructose 1,6-bisphosphate <=> D-Glyceraldehyde 3-phosphate. D-Fructose 1,6-bisphosphate <=> Glycerone phosphate + D-Glyceraldehyde 3-phosphate (R01068, EC 4.1.2.13). Catalysed by fructose-bisphosphate aldolase, class II: kbaY (AUC44_01705).
  D-Glyceraldehyde 3-phosphate <=> Glycerone phosphate (R01015, EC 5.3.1.1). Catalysed by triosephosphate isomerase (TIM): AUC44_07785.
  D-Fructose 1-phosphate <=> Glycerone phosphate + D-Glyceraldehyde (R02568, EC 4.1.2.13). Catalysed by fructose-bisphosphate aldolase, class II: kbaY.
  Fructan => D-Fructose. Fructan(n+1) + H2O <=> D-Fructose + Fructan(n) (R00879, EC 3.2.1.80). Catalysed by fructan beta-fructosidase: AUC44_01400.
  D-Sorbitol <=> D-Fructose. D-Sorbitol + NAD+ <=> D-Fructose + NADH + H+ (R00875, EC 1.1.1.14). Catalysed by L-iditol 2-dehydrogenase: AUC44_04330.
  alpha-D-Glucose <=> D-Fructose (R00878, EC 5.3.1.5). Catalysed by xylose isomerase: AUC44_01350.
  Mannitol <=> D-Fructose. Mannitol + NAD+ <=> D-Fructose + NADH + H+ (R00868, EC 1.1.1.67). Catalysed by mannitol 2-dehydrogenase: AUC44_04320.

Name of this pathway: Fructose and mannose metabolism - Deinococcus actinosclerus
KEGG pathway dab00051
Class: Metabolism > Carbohydrate metabolism
